L-glutamate degradation I

Organism: Zea mays
Source: CornCyc table of 20230103 (computationally predicted pathway/genome database)

Identifier: GLUTAMATE-DEG1-PWY
Synonyms: GDH shunt
Pathway class: L-glutamate Degradation
Evidence in the reference record: computational

Summary (from the reference record of this pathway):
Plants have evolved to capture available carbon and nitrogen and to maintain the balance of the two to meet different needs of cells for carbon and nitrogen compounds. The ammonia assimilation cycle, involving glutamine synthetase and glutamate synthase, and the glutamate dehydrogenase shunt (GDH shunt) play important roles in the maintenance of carbon and nitrogen balance. The former stores extra nitrogen in the form of glutamate, the latter returns carbons in the amino acid back to carbon metabolism. Under severe carbon shortage conditions, glutamate is converted to 2-oxoglutarate via the GDH shunt. 2-oxoglutarate then enters the TCA cycle and carbon metabolism. Plants lacking the capability of operating the GDH shunt, such as the glutamate dehydrogenase null mutants, have inhibited growth, especially under stress when carbon metabolism is in intense demand[PMID 8643469]. The GDH shunt is also thought to provide a means in maintaining the internal glutamate concentration which was shown remarkably constant in Arabidopsis leaves. The only enzyme involved in the GDH shunt, glutamate dehydrogenase, is NADH-dependent and is located in the mitochondria.

Reactions in order:
1. L-glutamate + H2O + NAD+ => 2-oxoglutarate + ammonium + NADH + H+ (EC 1.4.1.2; GLUTAMATE-DEHYDROGENASE-RXN)
   enzyme: glutamate dehydrogenase, encoded by Zm00001eb427810
   enzyme: NAD-dependent glutamate dehydrogenase, encoded by Zm00001eb060520

Genes (2): Zm00001eb427810, Zm00001eb060520
